Tetrahydrofolate biosynthesis in Novimethylophilus kurashikiensis

Class: Cofactor biosynthesis. Proteins placed by automatic annotation (unreviewed entries).

Sub-pathway: 7,8-dihydrofolate from 2-amino-4-hydroxy-6-hydroxymethyl-7,8-dihydropteridine diphosphate and 4-aminobenzoate
Step 1 of 2: dihydropteroate synthase (EC 2.5.1.15). Genes: folP (NMK_0788, A0A2R5F9D3)
  (7,8-dihydropterin-6-yl)methyl diphosphate + 4-aminobenzoate = 7,8-dihydropteroate + diphosphate [RHEA:19949]
Step 2 of 2: tetrahydrofolate synthase (EC 6.3.2.17); dihydrofolate synthase (EC 6.3.2.12). Genes: folC (NMK_2724, A0A2R5FFG5)
  (6S)-5,6,7,8-tetrahydrofolyl-(gamma-L-Glu)(n) + L-glutamate + ATP = (6S)-5,6,7,8-tetrahydrofolyl-(gamma-L-Glu)(n+1) + ADP + phosphate + H(+) [RHEA:10580]
  7,8-dihydropteroate + L-glutamate + ATP = 7,8-dihydrofolate + ADP + phosphate + H(+) [RHEA:23584]
  10-formyltetrahydrofolyl-(gamma-L-Glu)(n) + L-glutamate + ATP = 10-formyltetrahydrofolyl-(gamma-L-Glu)(n+1) + ADP + phosphate + H(+) [RHEA:51904]
  (6R)-5,10-methylenetetrahydrofolyl-(gamma-L-Glu)(n) + L-glutamate + ATP = (6R)-5,10-methylenetetrahydrofolyl-(gamma-L-Glu)(n+1) + ADP + phosphate + H(+) [RHEA:51912]

Sub-pathway: 5,6,7,8-tetrahydrofolate from 7,8-dihydrofolate
Step 1 of 1: dihydrofolate reductase (EC 1.5.1.3). Genes: folA (NMK_2652, A0A2R5FF38)
  (6S)-5,6,7,8-tetrahydrofolate + NADP(+) = 7,8-dihydrofolate + NADPH + H(+) [RHEA:15009]

Not placed at a step:
Other members. Genes: folK (NMK_3061, A0A2R5FH74)
